Adenosylcobalamin biosynthesis in Auraticoccus monumenti

Class: Cofactor biosynthesis. Proteins placed by automatic annotation (unreviewed entries).

Sub-pathway: adenosylcobalamin from cob(II)yrinate a,c-diamide
Step 2 of 7: corrinoid adenosyltransferase (EC 2.5.1.17). Genes: SAMN04489747_2771 (A0A1G7AYE7)
  2 cob(II)alamin + reduced [electron-transfer flavoprotein] + 2 ATP = 2 adenosylcob(III)alamin + 2 triphosphate + oxidized [electron-transfer flavoprotein] + 3 H(+) [RHEA:28671]
  2 cob(II)yrinate a,c diamide + reduced [electron-transfer flavoprotein] + 2 ATP = 2 adenosylcob(III)yrinate a,c-diamide + 2 triphosphate + oxidized [electron-transfer flavoprotein] + 3 H(+) [RHEA:11528]
